One subsystem of EMBL GEMs Novosphingobium lentum NBRC 107847, a genome-scale metabolic model of Novosphingobium lentum NBRC 107847: 19 reactions and 7 genes.
The model file names no subsystems; reactions are grouped by the subsystem or pathway that their identifiers have in BiGG, VMH, KEGG or MetaCyc, so a group may be only a fragment of its pathway.

- O2 + Catechol -> 2-Hydroxymuconate semialdehyde in the cytosol. Catechol 2 3 dioxygenase (EC 1.13.11.2), encoded by WP_068076775.1.
- H2O + 2-Hydroxymuconate semialdehyde -> Formate + 2 H+ + 2-Oxopent-4-enoate in the cytosol. 2 hydroxymuconic semi aldehyde (EC 3.7.1.9), encoded by WP_068075711.1.
- H+ + NADH + O2 + M-Xylene -> H2O + NAD+ + 3-methylbenzyl alcohol in the cytosol. Toluene monooxygenase  pWW0 (EC 1.14.13.-), encoded by WP_068075719.1 and WP_068075725.1.
- NAD+ + 3-methylbenzyl alcohol -> H+ + NADH + 3-Methylbenzaldehyde in the cytosol. Benzyl alcohol dehydrogenase (EC 1.1.1.90), encoded by WP_068076630.1.
- H2O + NAD+ + 3-Methylbenzaldehyde -> 2 H+ + NADH + M-toluate in the cytosol. Benzaldehyde dehydrogenase (EC 1.2.1.28, 1.2.1.3, 1.2.1.7), no gene assigned.
- H+ + NADH + O2 + M-toluate -> NAD+ + 1,2-Dihydroxy-3-methylcyclohexa-3,5-dienecarboxylate in the cytosol. Benzoate 1 2 dioxygenase (EC 1.14.12.-), no gene assigned.
- NAD+ + 1,2-Dihydroxy-3-methylcyclohexa-3,5-dienecarboxylate -> CO2 + NADH + 3-Methylcatechol in the cytosol. 1 2 dihydrodihydroxybenzoate dehydrogenase (EC 1.3.1.-), encoded by WP_068075709.1.
- O2 + 3-Methylcatechol -> H+ + 2-Hydroxy-6-keto-2,4-heptadienoate in the cytosol. Catechol 2 3 dioxygenase  m xylene (EC 1.13.11.2), encoded by WP_068076775.1.
- H2O + 2-Hydroxy-6-keto-2,4-heptadienoate -> Acetate + H+ + 2-Oxopent-4-enoate in the cytosol. 2 hydroxymuconic semi aldehyde  m xylene (EC 3.7.1.-), encoded by WP_068075711.1.
- H+ + NADH + O2 + P-methyltoluene -> H2O + NAD+ + 4-methylbenzyl alcohol in the cytosol. Toluene monooxygenase  pWW0 (EC 1.14.13.-), encoded by WP_068075719.1 and WP_068075725.1.
- NAD+ + 4-methylbenzyl alcohol -> H+ + NADH + P-methylbenzaldehyde in the cytosol. Benzyl alcohol dehydrogenase (EC 1.1.1.90), encoded by WP_068076630.1.
- H2O + NAD+ + P-methylbenzaldehyde -> 2 H+ + NADH + P-toluate in the cytosol. Benzaldehyde dehydrogenase (EC 1.2.1.28, 1.2.1.3, 1.2.1.7), no gene assigned.
- H+ + NADH + O2 + P-toluate -> NAD+ + Cis-1,2-Dihydroxy-4-methylcyclohexa-3,5-diene-1-carboxylate in the cytosol. Benzoate 1 2 dioxygenase (EC 1.14.12.-), no gene assigned.
- NAD+ + Cis-1,2-Dihydroxy-4-methylcyclohexa-3,5-diene-1-carboxylate -> CO2 + NADH + 4-Methylcatechol in the cytosol. 1 2 dihydrodihydroxybenzoate dehydrogenase (EC 1.3.1.67), encoded by WP_068075709.1.
- O2 + 4-Methylcatechol -> H+ + 2-Hydroxy-5-methyl-cis,cis-muconic semialdehyde in the cytosol. Catechol 2 3 dioxygenase (EC 1.13.11.2), encoded by WP_068076775.1.
- H2O + 2-Hydroxy-5-methyl-cis,cis-muconic semialdehyde -> Formate + H+ + 2-Hydroxy-cis-hex-2,4-dienoate in the cytosol. 2 hydroxymuconic semi aldehyde  p xylene (EC 3.7.1.9), encoded by WP_068075711.1.
- H2O + 2-Hydroxy-cis-hex-2,4-dienoate -> 4-Hydroxy-2-oxohexanoic acid in the cytosol. 2 oxopent 4 enoate hydratase p xylene (EC 4.2.1.132), no gene assigned.
- 4-Hydroxy-2-oxohexanoic acid -> Propanal + Pyruvate in the cytosol. 4-hydroxy-2-oxopentanoate aldolase(p-xylene) (EC 4.1.3.43), encoded by WP_068076838.1.
- H+ + NADH + O2 + Toluene -> H2O + NAD+ + Benzyl alcohol in the cytosol. Toluene monooxygenase  pWW0 (EC 1.14.13, 1.14.13.), encoded by WP_068075719.1 and WP_068075725.1.

Subsystem: Aromatic Compounds Degradation, Toluene Pathway